Target: Whamm
Organism: Mus musculus (translated from human by orthology)
Identifier: Q571B6
Protein name: WASP homolog-associated protein with actin, membranes and microtubules

Regulation collected from pathway and interaction resources:
Signalling regulators without a cited paper, each activates Whamm: Cdc42 [KEGG]
Ar (Androgen receptor) regulates transcription of Whamm [HTRIdb; PMID 20610535]
Foxp3 (Forkhead box protein P3) regulates transcription of Whamm [HTRIdb; PMID 20554955]